Organism: Mus musculus (translated from human by orthology)

Regulation collected from pathway and interaction resources:
- Foxp3 (Forkhead box protein P3) regulates transcription of [this gene product] [HTRIdb; PMID 20554955]
- Binding partners, no direction known: Lmna [DIP, HINT; PMID 23539603]

Target: Zmpste24
Identifier: Q80W54
Protein name: CAAX prenyl protease 1 homolog